L-asparagine biosynthesis in Dicaeum eximium

Class: Amino-acid biosynthesis. Proteins placed by automatic annotation (unreviewed entries).

Sub-pathway: L-asparagine from L-aspartate (L-Gln route)
Step 1 of 1: asparagine synthase (glutamine-hydrolyzing) (EC 6.3.5.4). Genes: Asns (DICEXI_R12344, A0A7K9JIY5)
  L-aspartate + L-glutamine + ATP + H2O = L-asparagine + L-glutamate + AMP + diphosphate + H(+) [RHEA:12228]
